Protoporphyrin-IX biosynthesis in Filibacter tadaridae

Class: Porphyrin-containing compound metabolism. Proteins placed by automatic annotation (unreviewed entries).

Sub-pathway: 5-aminolevulinate from L-glutamyl-tRNA(Glu)
Step 1 of 2: glutamyl-tRNA reductase (EC 1.2.1.70). Genes: hemA (FILTAD_02850, A0A3P5XCT3)
  (S)-4-amino-5-oxopentanoate + tRNA(Glu) + NADP(+) = L-glutamyl-tRNA(Glu) + NADPH + H(+) [RHEA:12344]
Step 2 of 2: glutamate-1-semialdehyde 2,1-aminomutase (EC 5.4.3.8). Genes: hemL1 (FILTAD_00862, A0A3P5X609), hemL (FILTAD_02845, A0A3P5XCS2)
  (S)-4-amino-5-oxopentanoate = 5-aminolevulinate [RHEA:14265]

Sub-pathway: coproporphyrinogen-III from 5-aminolevulinate
Step 1 of 4: porphobilinogen synthase (EC 4.2.1.24). Genes: hemB (FILTAD_02846, A0A3P5XUD6)
  2 5-aminolevulinate = porphobilinogen + 2 H2O + H(+) [RHEA:24064]
Step 3 of 4: uroporphyrinogen-III synthase (EC 4.2.1.75). Genes: FILTAD_02847 (A0A3P5XU41)
  hydroxymethylbilane = uroporphyrinogen III + H2O [RHEA:18965]
Step 4 of 4: uroporphyrinogen decarboxylase (EC 4.1.1.37). Genes: hemE (FILTAD_01044, A0A3P5WTL5)
  uroporphyrinogen III + 4 H(+) = coproporphyrinogen III + 4 CO2 [RHEA:19865]
